A KEGG organism pathway
Organism: Sphaerodactylus townsendi (Townsend's least gecko) (Eukaryotes > Animals > Reptiles > Squamata)
Projected from a reference pathway through KEGG orthologs, so not all of it need apply to this organism.

[Reactions]
* Capecitabine (JAN/USP/INN) => 5'-Deoxy-5-fluorocytidine. Capecitabine + H2O <=> 5'-Deoxy-5-fluorocytidine + 1-Pentanol + CO2 (R08220, EC 3.1.1.1). Catalysed by carboxylesterase 1: 125443680.
* 5'-Deoxy-5-fluorocytidine => Doxifluridine (JP19/INN). 5'-Deoxy-5-fluorocytidine + H2O <=> 5'-Deoxy-5-fluorouridine + Ammonia (R08221, EC 3.5.4.5). Catalysed by cytidine deaminase: CDA (125445636).
* Doxifluridine (JP19/INN) => Fluorouracil (JP19/USP/INN). 5'-Deoxy-5-fluorouridine + Orthophosphate <=> 5-FU + 5-Deoxyribose-1-phosphate (R08222, EC 2.4.2.4). Catalysed by thymidine phosphorylase: TYMP (125434658).
* Fluorouracil (JP19/USP/INN) => 5,6-Dihydro-5-fluorouracil. 5-FU + NADPH + H+ <=> 5,6-Dihydro-5-fluorouracil + NADP+ (R08226, EC 1.3.1.2). Catalysed by dihydropyrimidine dehydrogenase (NADP+): DPYD (125433140).
* 5,6-Dihydro-5-fluorouracil => alpha-Fluoro-beta-ureidopropionic acid. 5,6-Dihydro-5-fluorouracil + H2O <=> alpha-Fluoro-beta-ureidopropionic acid (R08227, EC 3.5.2.2). Catalysed by dihydropyrimidinase: DPYS (125439334).
* alpha-Fluoro-beta-ureidopropionic acid => alpha-Fluoro-beta-alanine. alpha-Fluoro-beta-ureidopropionic acid + H2O <=> alpha-Fluoro-beta-alanine + CO2 + Ammonia (R08228, EC 3.5.1.6). Catalysed by beta-ureidopropionase: UPB1 (125442679).
* Fluorouracil (JP19/USP/INN) <=> 5-Fluorouridine. 5-FU + alpha-D-Ribose 1-phosphate <=> 5-Fluorouridine + Orthophosphate (R08229, EC 2.4.2.3). Catalysed by uridine phosphorylase: UPP2 (125426991), UPP1 (125440994).
* 5-Fluorouridine => 5-Fluorouridine monophosphate. 5-Fluorouridine + ATP <=> 5-Fluorouridine monophosphate + ADP (R08232, EC 2.7.1.48). Catalysed by uridine kinase: UCK2 (125433298), UCKL1 (125433422), UCK1 (125441667), 125443558.
* 5-Fluorouridine monophosphate => 5-Fluorouridine diphosphate. ATP + 5-Fluorouridine monophosphate <=> ADP + 5-Fluorouridine diphosphate (R11891, EC 2.7.4.14). Catalysed by UMP-CMP kinase: CMPK1 (125433159).
* 5-Fluorouridine diphosphate => 5-Fluorodeoxyuridine diphosphate. 5-Fluorodeoxyuridine diphosphate + Thioredoxin disulfide + H2O <=> 5-Fluorouridine diphosphate + Thioredoxin (R11893, EC 1.17.4.1). Catalysed by ribonucleoside-diphosphate reductase subunit M1: RRM1 (125431871); ribonucleoside-diphosphate reductase subunit M2: RRM2 (125433752), RRM2B (125439303).
* 5-Fluorodeoxyuridine diphosphate => 5-Fluorodeoxyuridine triphosphate. ATP + 5-Fluorodeoxyuridine diphosphate <=> ADP + 5-Fluorodeoxyuridine triphosphate (R11895, EC 2.7.4.6). Catalysed by nucleoside-diphosphate kinase: 125428461, 125428462, NME4 (125430511), NME7 (125431282), 125432196, NME6 (125434941).
* 5-Fluorodeoxyuridine triphosphate => 5-Fluorodeoxyuridine monophosphate. 5-Fluorodeoxyuridine triphosphate + H2O <=> 5-Fluorodeoxyuridine monophosphate + Diphosphate (R11896, EC 3.6.1.23). Catalysed by dUTP diphosphatase: DUT (125424602).
* 5-Fluorodeoxyuridine monophosphate => 5-Fluorodeoxyuridine diphosphate. ATP + 5-Fluorodeoxyuridine monophosphate <=> ADP + 5-Fluorodeoxyuridine diphosphate (R11892, EC 2.7.4.14). Catalysed by UMP-CMP kinase: CMPK1.
* 5-Fluorouridine diphosphate => 5-Fluorouridine triphosphate. ATP + 5-Fluorouridine diphosphate <=> ADP + 5-Fluorouridine triphosphate (R11894, EC 2.7.4.6). Catalysed by nucleoside-diphosphate kinase: 125428461, 125428462, NME4, NME7, 125432196, NME6.
* Fluorouracil (JP19/USP/INN) <=> Floxuridine (USP/INN). 5-FU + 2-Deoxy-D-ribose 1-phosphate <=> 5-Fluorodeoxyuridine + Orthophosphate (R08230, EC 2.4.2.4). Catalysed by thymidine phosphorylase: TYMP.
* Floxuridine (USP/INN) => 5-Fluorodeoxyuridine monophosphate. 5-Fluorodeoxyuridine + ATP <=> 5-Fluorodeoxyuridine monophosphate + ADP (R08233, EC 2.7.1.21). Catalysed by thymidine kinase: TK1 (125428065), TK2 (125443592).
* Fluorouracil (JP19/USP/INN) => 5-Fluorouridine monophosphate. 5-FU + 5-Phospho-alpha-D-ribose 1-diphosphate <=> 5-Fluorouridine monophosphate + Diphosphate (R08231, EC 2.4.2.10). Catalysed by uridine monophosphate synthetase: UMPS (125425946).
* Mercaptopurine (INN) => 6-Thiourate. 6-Mercaptopurine + 2 H2O + 2 Oxygen <=> 6-Thiourate + 2 Hydrogen peroxide (R08235, EC 1.17.3.2). Catalysed by xanthine dehydrogenase/oxidase: XDH (125439847).
* Mercaptopurine (INN) => 6-Methylmercaptopurine. 6-Mercaptopurine + S-Adenosyl-L-methionine <=> 6-Methylmercaptopurine + S-Adenosyl-L-homocysteine (R08236, EC 2.1.1.67). Catalysed by thiopurine S-methyltransferase: TPMT (125438944).
* 6-Methylmercaptopurine => 6-Methylthiopurine 5'-monophosphate ribonucleotide. 6-Methylmercaptopurine + 5-Phospho-alpha-D-ribose 1-diphosphate <=> 6-Methylthiopurine 5'-monophosphate ribonucleotide + Diphosphate (R08238, EC 2.4.2.8). Catalysed by hypoxanthine phosphoribosyltransferase: HPRT1 (125442743).
* Mercaptopurine (INN) => 6-Thioinosine-5'-monophosphate. 6-Mercaptopurine + 5-Phospho-alpha-D-ribose 1-diphosphate <=> 6-Thioinosine-5'-monophosphate + Diphosphate (R08237, EC 2.4.2.8). Catalysed by hypoxanthine phosphoribosyltransferase: HPRT1.
* 6-Thioinosine-5'-monophosphate => 6-Methylthiopurine 5'-monophosphate ribonucleotide. 6-Thioinosine-5'-monophosphate + S-Adenosyl-L-methionine <=> 6-Methylthiopurine 5'-monophosphate ribonucleotide + S-Adenosyl-L-homocysteine (R08239, EC 2.1.1.67). Catalysed by thiopurine S-methyltransferase: TPMT.
* 6-Thioinosine-5'-monophosphate => 6-Thioxanthine 5'-monophosphate. 6-Thioinosine-5'-monophosphate + NAD+ + H2O <=> 6-Thioxanthine 5'-monophosphate + NADH + H+ (R08240, EC 1.1.1.205). Catalysed by IMP dehydrogenase: IMPDH2 (125430012), IMPDH1 (125434590).
* 6-Thioxanthine 5'-monophosphate => 6-Thioguanosine monophosphate. 6-Thioxanthine 5'-monophosphate + ATP + L-Glutamine + H2O <=> 6-Thioguanosine monophosphate + AMP + Diphosphate + L-Glutamate (R08244, EC 6.3.5.2). Catalysed by GMP synthase (glutamine-hydrolysing): GMPS (125437625).
* 6-Thioguanosine monophosphate => 6-Methylthioguanosine monophosphate. 6-Thioguanosine monophosphate + S-Adenosyl-L-methionine <=> 6-Methylthioguanosine monophosphate + S-Adenosyl-L-homocysteine (R08246, EC 2.1.1.67). Catalysed by thiopurine S-methyltransferase: TPMT.
* 6-Mercaptopurine ribonucleoside triphosphate => 6-Thioinosine-5'-monophosphate. 6-Mercaptopurine ribonucleoside triphosphate + H2O <=> 6-Thioinosine-5'-monophosphate + Diphosphate (R08243, EC 3.6.1.66). Catalysed by XTP/dITP diphosphohydrolase: ITPA (125433131).
* Tioguanine (INN) => 6-Thioguanosine monophosphate. Thioguanine + 5-Phospho-alpha-D-ribose 1-diphosphate <=> 6-Thioguanosine monophosphate + Diphosphate (R08245, EC 2.4.2.8). Catalysed by hypoxanthine phosphoribosyltransferase: HPRT1.
* Isoniazid (JP19/USP/INN) => N-Acetylisoniazid. Acetyl-CoA + Isoniazid <=> CoA + N-Acetylisoniazid (R08248, EC 2.3.1.5). Catalysed by arylamine N-acetyltransferase: 125424946, 125442403.
* N-Acetylisoniazid => Isonicotinic acid + Acetylhydrazine. N-Acetylisoniazid + H2O <=> Acetylhydrazine + Isonicotinic acid (R08249, EC 3.1.1.1). Catalysed by carboxylesterase 1: 125443680.
* Acetylhydrazine => N,N'-Diacetylhydrazine. Acetyl-CoA + Acetylhydrazine <=> CoA + N,N'-Diacetylhydrazine (R08250, EC 2.3.1.5). Catalysed by arylamine N-acetyltransferase: 125424946, 125442403.
* Hydrazine => Acetylhydrazine. Acetyl-CoA + Hydrazine <=> CoA + Acetylhydrazine (R11902, EC 2.3.1.5). Catalysed by arylamine N-acetyltransferase: 125424946, 125442403.
* Hepatotoxins => R-S-Glutathione. Hepatotoxins + Glutathione <=> R-S-Glutathione (R11905, EC 2.5.1.18). Catalysed by glutathione S-transferase: MGST3 (125432402), 125432946, 125433008, 125433026, 125433029, 125433041, 125433076, 125433090, 125433926, MGST1 (125435902), GSTO1 (125438207), MGST2 (125439572), 125442807, 125442835, 125442909; glutathione S-transferase P: GSTP1 (125425851).
* Isoniazid (JP19/USP/INN) => Hydrazine + Isonicotinic acid. Isoniazid + H2O <=> Isonicotinic acid + Hydrazine (R08251, EC 3.1.1.1). Catalysed by carboxylesterase 1: 125443680.
* Irinotecan (INN) => SN-38. Irinotecan + H2O <=> SN-38 + 1,4'-Bipiperidine-1'-carboxylic acid (R08255, EC 3.1.1.1). Catalysed by carboxylesterase 1: 125443680.
* SN-38 => SN38 glucuronide. SN-38 + UDP-glucuronate <=> SN38 glucuronide + UDP (R08259, EC 2.4.1.17). Catalysed by glucuronosyltransferase: 125434740, 125438052, 125441039.
* SN38 glucuronide => SN-38. SN38 glucuronide + H2O <=> SN-38 + D-Glucuronate (R08260, EC 3.2.1.31). Catalysed by beta-glucuronidase: GUSB (125446050).
* NPC => SN-38. NPC + H2O <=> SN-38 + 4-Amino-1-piperidinecarboxylic acid (R08258, EC 3.1.1.1). Catalysed by carboxylesterase 1: 125443680.
* Isoniazid (JP19/USP/INN) => Isonicotinoyl radical. Isoniazid + Hydrogen peroxide <=> Isonicotinoyl radical + Diimine + 2 H2O (R11906, EC 1.11.2.2). Catalysed by myeloperoxidase: 125445776, 125446010.

This pathway is Drug metabolism - other enzymes - Sphaerodactylus townsendi (Townsend's least gecko).
KEGG pathway stow00983
Class: Metabolism > Xenobiotics biodegradation and metabolism
